MapMan bin: Vesicle trafficking > post-Golgi trafficking > vesicle tethering > TRAPP-II complex-specific components > component TRAPPC13
Species: Anthoceros agrestis
Database: MapMan bin assignment (PLAZA 5.0)
Identifier: 22.3.4.6.4
Parent bin: Vesicle trafficking > post-Golgi trafficking > vesicle tethering > TRAPP-II complex-specific components

Genes assigned to this bin (1):
- AagrBONN_evm.TU.Sc2ySwM_344.1820
